UDP-N-acetyl-alpha-D-glucosamine biosynthesis in Bilophila wadsworthia 3_1_6

Class: Nucleotide-sugar biosynthesis. Proteins placed by automatic annotation (unreviewed entries).

Sub-pathway: UDP-N-acetyl-alpha-D-glucosamine from N-acetyl-alpha-D-glucosamine 1-phosphate
Step 1 of 1: UDP-N-acetylglucosamine diphosphorylase (EC 2.7.7.23); glucosamine-1-phosphate N-acetyltransferase (EC 2.3.1.157). Genes: glmU (HMPREF0179_02494, E5Y8H6)
  N-acetyl-alpha-D-glucosamine 1-phosphate + UTP + H(+) = UDP-N-acetyl-alpha-D-glucosamine + diphosphate [RHEA:13509]
  alpha-D-glucosamine 1-phosphate + acetyl-CoA = N-acetyl-alpha-D-glucosamine 1-phosphate + CoA + H(+) [RHEA:13725]
